Target: Lypla1
Organism: Rattus norvegicus (translated from human by orthology)
Evidence: text mining, prediction, high-throughput screens or automatic expansion of pathway diagrams; not curated as such by hand
Identifier: A0A8I5Y1L5

Text-mined or predicted regulation:
1. Wnt5a acts on Lypla1 [REACH; PMID 29648538]
2. Transcription factors without a cited paper, each regulates transcription of Lypla1: Foxa1, Gata3, Hnf4a [PAZAR, DoRothEA confidence D]; Nfyb [HOCOMOCO, JASPAR, ReMap, DoRothEA confidence C]; Nrf1 [ENCODE-proximal]